# Apoptosis - multiple species - Apis florea (little honeybee)
KEGG pathway aflr04215
Organism: Apis florea (little honeybee) (Eukaryotes > Animals > Insects > Hymenoptera)
Genes are placed on KEGG's reference pathway by orthology. The organism may not use every step.
Class: Cellular Processes > Cell growth and death

Apoptosis is an evolutionarily conserved process used by multicellular organisms to developmentally regulate cell number or to eliminate cells that are potentially detrimental to the organism. The major players are caspases, caspase inhibitors, members of the Bcl-2 family of pro- and anti-apoptotic proteins and adaptors of the Ced-4/APAF-1 type. Mammals, by comparison with Caenorhabditis and Drosophila, exhibit highly complex extrinsic and intrinsic pathways for apoptosis induction. However, recent analyses of whole genome sequences from cnidarians (e.g. Hydra) suggest that the caspase and Bcl-2 families were already highly complex in cnidarians and that Caenorhabditis and Drosophila lost many of the genes involved in apoptosis.

[Interactions and regulation (reference wiring, genes placed by orthology)]
- Fadd activates Dredd.
- Dredd activates 100865511 [CASP7]/100867203 [CASP7]/105736257 [CASP7].
- HtrA2 inhibits Diap2/Det.
- Diap2/Det inhibits 100865511 [CASP7]/100867203 [CASP7]/105736257 [CASP7].
- Septin4 inhibits Diap2/Det.
- CytC activates LOC100867882.
- wgn indirectly activates bsk.
- bsk indirectly activates LOC100867882.
- LOC100867882 activates Dronc.
- Dronc activates 100865511 [CASP7]/100867203 [CASP7]/105736257 [CASP7].
- 100871256 [BIRC7_8] inhibits 100865511 [CASP7]/100867203 [CASP7]/105736257 [CASP7].
- 100871256 [BIRC7_8] inhibits Dronc by ubiquitination.

[Genes]
- LOC100867882 (100867882): apoptotic protease-activating factor [K02084]
- Fadd (100864885): FAS-associated death domain protein [K02373]
- 100865511: caspase-1 [K04397; EC 3.4.22.60]
- 100867203: caspase-1-like [K04397; EC 3.4.22.60]
- 105736257: caspase-1-like [K04397; EC 3.4.22.60]
- Dredd (100867647): caspase-8 [K04398; EC 3.4.22.61]
- bsk (100872795): stress-activated protein kinase JNK isoform X1 [K04440; EC 2.7.11.24]
- LOC100870715 (100870715): uncharacterized protein LOC100870715 [K04570]
- Atg6 (100870997): beclin [K08334]
- HtrA2 (100871743): serine protease HTRA2, mitochondrial [K08669; EC 3.4.21.108]
- Det (100868460): baculoviral IAP repeat-containing protein 5 [K08731]
- CytC (100871415): cytochrome c [K08738]
- Bruce (100866313): LOW QUALITY PROTEIN: baculoviral IAP repeat-containing protein 6 [K10586; EC 2.3.2.23]
- Diap2 (105736726): baculoviral IAP repeat-containing protein 2/3 [K16060]
- 100871256: baculoviral IAP repeat-containing protein 7/8 [K16061]
- wgn (100864437): wengen [K16679]
- Septin4 (100865161): septin 4 [K16943]
- Dronc (100866854): caspase Dronc [K20009; EC 3.4.22.-]
